Purine nucleoside salvage in Mageeibacillus indolicus UPII9-5

Class: Purine metabolism. Proteins placed by automatic annotation (unreviewed entries).

Member: purine-nucleoside phosphorylase (EC 2.4.2.1). Genes: HMPREF0868_0660 (D3R1C5)
  a purine 2'-deoxy-D-ribonucleoside + phosphate = a purine nucleobase + 2-deoxy-alpha-D-ribose 1-phosphate [RHEA:36431]
